Carbohydrate-active enzymes of one genome, by CAZy family (locus or protein name [GenBank protein]).
Glycoside Hydrolases (GH) in 19 proteins; GlycosylTransferases (GT) in 1 proteins; Carbohydrate Esterases (CE) in 2 proteins

GH1
  SFLOR_v1c06820 (BglA) [AUB31730.1]
  SFLOR_v1c02580 (BglA) [AUB31317.1]
  SFLOR_v1c06370 (BglA) [AUB31687.1]
  SFLOR_v1c06400 (BglA) [AUB31690.1]
  SFLOR_v1c04470 (BglA) [AUB31499.1]
  SFLOR_v1c06610 (BglA) [AUB31711.1]
GH18
  SFLOR_v1c03000 (ChiA) [AUB31357.1]
  SFLOR_v1c03960 [AUB31448.1]
  SFLOR_v1c04540 [AUB31506.1]
  SFLOR_v1c02820 [AUB31339.1]
  SFLOR_v1c06460 [AUB31696.1]
GH32
  SFLOR_v1c05320 (ScrB) [AUB31584.1]
  SFLOR_v1c01490 (ScrB) [AUB31210.1]
GH65
  SFLOR_v1c08680 [AUB31916.1]
GH68
  SFLOR_v1c07270 (SacB) [AUB31775.1]
GH85
  SFLOR_v1c01830 [AUB31244.1]
  SFLOR_v1c04990 [AUB31551.1]
GH170
  SFLOR_v1c02610 [AUB31318.1]
GHnc
  SFLOR_v1c08150 [AUB31863.1]
GTnc
  SFLOR_v1c00930 (CpS) [AUB31154.1]
CE4
  SFLOR_v1c06040 [AUB31656.1]
CE9
  SFLOR_v1c04700 (NagA) [AUB31522.1]

This is Spiroplasma floricola 23-6.